LPS lipid A biosynthesis in Candidatus Aquarickettsia rohweri

Class: Bacterial outer membrane biogenesis. Proteins placed by automatic annotation (unreviewed entries).

Member: UDP-N-acetylglucosamine diphosphorylase (EC 2.7.7.23); glucosamine-1-phosphate N-acetyltransferase (EC 2.3.1.157). Genes: glmU (EIC27_02660, A0A3R9XS88)
  N-acetyl-alpha-D-glucosamine 1-phosphate + UTP + H(+) = UDP-N-acetyl-alpha-D-glucosamine + diphosphate [RHEA:13509]
  alpha-D-glucosamine 1-phosphate + acetyl-CoA = N-acetyl-alpha-D-glucosamine 1-phosphate + CoA + H(+) [RHEA:13725]
Member: UDP-3-O-(3-hydroxymyristoyl)glucosamine N-acyltransferase (EC 2.3.1.191). Genes: lpxD (EIC27_03700, A0A429XJI8)
  a UDP-3-O-[(3R)-3-hydroxyacyl]-alpha-D-glucosamine + a (3R)-hydroxyacyl-[ACP] = a UDP-2-N,3-O-bis[(3R)-3-hydroxyacyl]-alpha-D-glucosamine + holo-[ACP] + H(+) [RHEA:53836]
